Organism: Bifidobacterium italicum. Proteins placed by automatic annotation (unreviewed entries).

Sub-pathway: FAD from FMN
Step 1 of 1: FAD synthase (EC 2.7.7.2); riboflavin kinase (EC 2.7.1.26). Genes: B1400_1666 (A0A2A2EEK2)
  FMN + ATP + H(+) = FAD + diphosphate [RHEA:17237]
  riboflavin + ATP = FMN + ADP + H(+) [RHEA:14357]

Pathway: FAD biosynthesis (cofactor biosynthesis) in Bifidobacterium italicum.
